Cytoskeleton organisation > microtubular network > alpha-beta-Tubulin heterodimer > component beta-Tubulin
Solanum tuberosum, MapMan bin assignment (PLAZA 5.0)

Identifier: 20.1.1.2
Parent bin: Cytoskeleton organisation > microtubular network > alpha-beta-Tubulin heterodimer

Genes assigned to this bin (10):
LOC102585315, LOC102594814, PGSC0003DMG400005671, LOC102577624, PGSC0003DMG400029926, LOC102594131, LOC102586422, LOC102581203, PGSC0003DMG400019131, LOC102588315
